Polyketide sugar unit biosynthesis - Pseudomonas alvandae SWRI17
KEGG pathway palv00523
Organism: Pseudomonas alvandae SWRI17 (Prokaryotes > Bacteria > other Gammaproteobacteria > Pseudomonas)
Projected from a reference pathway through KEGG orthologs, so not all of it need apply to this organism.
Class: Metabolism > Metabolism of terpenoids and polyketides

dTDP-L-Rha biosynthesis, Glc-1P => dTDP-L-Rha (module M00793, complete in this genome)
1) D-Glucose 1-phosphate => dTDP-glucose. dTTP + D-Glucose 1-phosphate <=> Diphosphate + dTDP-glucose (R02328, EC 2.7.7.24). Catalysed by glucose-1-phosphate thymidylyltransferase: rfbA (KSS97_02490).
2) dTDP-glucose => dTDP-4-oxo-6-deoxy-D-glucose. dTDP-glucose <=> dTDP-4-oxo-6-deoxy-D-glucose + H2O (R06513, EC 4.2.1.46). Catalysed by dTDP-glucose 4,6-dehydratase: rfbB (KSS97_02495).
3) dTDP-4-oxo-6-deoxy-D-glucose <=> dTDP-4-dehydro-beta-L-rhamnose (R06514, EC 5.1.3.13). Catalysed by dTDP-4-dehydrorhamnose 3,5-epimerase: rfbC (KSS97_21210), rfbC (KSS97_02485).
4) dTDP-4-dehydro-beta-L-rhamnose => dTDP-L-rhamnose. dTDP-L-rhamnose + NADP+ <=> dTDP-4-dehydro-beta-L-rhamnose + NADPH + H+ (R02777, EC 1.1.1.133). Catalysed by dTDP-4-dehydrorhamnose reductase: KSS97_25890, rfbD (KSS97_02480).

Modules complete in this genome
dTDP-L-Rha biosynthesis, Glc-1P => dTDP-L-Rha (M00793)
